# Sulfur metabolism - Pseudomonas pergaminensis
KEGG pathway ppeg00920
Organism: Pseudomonas pergaminensis (Prokaryotes > Bacteria > other Gammaproteobacteria > Pseudomonas)
Derived from the reference map by orthology, which does not show that the pathway is active here.
Only part of this genome's gene assignments is listed here.
Class: Metabolism > Energy metabolism

Sulfur is an essential element for life and the metabolism of organic sulfur compounds plays an important role in the global sulfur cycle. Sulfur occurs in various oxidation states ranging from +6 in sulfate to -2 in sulfide (H2S). Sulfate reduction can occur in both an energy consuming assimilatory pathway and an energy producing dissimilatory pathway. The assimilatory pathway, which is found in a wide range of organisms, produces reduced sulfur compounds for the biosynthesis of S-containing amino acids and does not lead to direct excretion of sulfide. In the dissimilatory pathway, which is restricted to obligatory anaerobic bacterial and archaeal lineages, sulfate (or sulfur) is the terminal electron acceptor of the respiratory chain producing large quantities of inorganic sulfide. Both pathways start from the activation of sulfate by reaction with ATP to form adenylyl sulfate (APS). In the assimilatory pathway APS is converted to 3'-phosphoadenylyl sulfate (PAPS) and then reduced to sulfite, and sulfite is further reduced to sulfide by the assimilatory sulfite reductase. In the dissimilatory pathway APS is directly reduced to sulfite, and sulfite is further reduced to sulfide by the dissimilatory sulfite reductase. The capacity for oxidation of sulfur is quite widespread among bacteria and archaea, comprising phototrophs and chemolithoautotrophs. The SOX (sulfur-oxidation) system is a well-known sulfur oxidation pathway and is found in both photosynthetic and non-photosynthetic sulfur-oxidizing bacteria. Green sulfur bacteria and purple sulfur bacteria carry out anoxygenic photosynthesis with reduced sulfur compounds such as sulfide and elemental sulfur, as well as thiosulfate (in some species with the SOX system), as the electron donor for photoautotrophic growth. In some chemolithoautotrophic sulfur oxidizers (such as Thiobacillus denitrificans), it has been suggested that dissimilatory sulfur reduction enzymes operate in the reverse direction, forming a sulfur oxidation pathway from sulfite to APS and then to sulfate.

Cysteine biosynthesis, serine => cysteine (module M00021, complete in this genome):
1) L-Serine => O-Acetyl-L-serine. L-Serine + Acetyl-CoA <=> O-Acetyl-L-serine + CoA (R00586, EC 2.3.1.30). Catalysed by serine O-acetyltransferase: cysE (KUA23_24870).
2) O-Acetyl-L-serine + Hydrogen sulfide => L-Cysteine. O-Acetyl-L-serine + Hydrogen sulfide <=> L-Cysteine + Acetate (R00897, EC 2.5.1.47). Catalysed by cysteine synthase: KUA23_22540.

Assimilatory sulfate reduction, sulfate => H2S (module M00176, complete in this genome):
1) Sulfate <=> Adenylyl sulfate. ATP + Sulfate <=> Diphosphate + Adenylyl sulfate (R00529, EC 2.7.7.4). Catalysed by bifunctional enzyme CysN/CysC: cysN (KUA23_04020); sulfate adenylyltransferase subunit 2: cysD (KUA23_04015).
2) Adenylyl sulfate => 3'-Phosphoadenylyl sulfate. ATP + Adenylyl sulfate <=> ADP + 3'-Phosphoadenylyl sulfate (R00509, EC 2.7.1.25). Catalysed by adenylylsulfate kinase: cysC (KUA23_02470), cysC (KUA23_10300); bifunctional enzyme CysN/CysC: cysN.
3) 3'-Phosphoadenylyl sulfate => Sulfite. Reaction R02021.
4) Sulfite <=> Hydrogen sulfide. Reaction R00858 or R00859.

Dimethylsulfoniopropionate (DMSP) degradation, demethylation pathway, DMSP => methanethiol (module M00990, partly present):
1) S,S-Dimethyl-beta-propiothetin => 3-(Methylthio)propanoate. Reaction R10333.
2) 3-(Methylthio)propanoate => 3-(Methylthio)propanoyl-CoA. Reaction R10820.
3) 3-(Methylthio)propanoyl-CoA => 3-(Methylthio)acryloyl-CoA. 3-(Methylthio)propanoyl-CoA + Acceptor <=> 3-(Methylthio)acryloyl-CoA + Reduced acceptor (R11130, EC 1.3.99.41). Catalysed by 3-(methylsulfanyl)propanoyl-CoA dehydrogenase: KUA23_27445.
4) 3-(Methylthio)acryloyl-CoA => Methanethiol + Acetaldehyde. 3-(Methylthio)acryloyl-CoA + 2 H2O <=> Acetaldehyde + Methanethiol + CoA + CO2 (R10936, EC 4.2.1.155). Catalysed by (methylthio)acryloyl-CoA hydratase: KUA23_11310.

Further reactions:
- 3'-Phosphoadenylyl sulfate => Adenylyl sulfate. 3'-Phosphoadenylyl sulfate + H2O <=> Adenylyl sulfate + Orthophosphate (R00508, EC 3.1.3.7). Catalysed by 3'(2'), 5'-bisphosphate nucleotidase: cysQ (KUA23_01360).
- Thiosulfate => Sulfite. Thiosulfate + Cyanide ion <=> Sulfite + Thiocyanate (R01931, EC 2.8.1.1). Catalysed by thiosulfate/3-mercaptopyruvate sulfurtransferase: KUA23_28300; thiosulfate sulfurtransferase: glpE (KUA23_27290).
- Taurine => Sulfite. Taurine + 2-Oxoglutarate + Oxygen <=> Sulfite + Aminoacetaldehyde + Succinate + CO2 (R05320, EC 1.14.11.17). Catalysed by taurine dioxygenase: tauD (KUA23_01205).
- Alkanesulfonate => Sulfite. Alkanesulfonate + Reduced FMN + Oxygen <=> Aldehyde + FMN + Sulfite + H2O (R07210, EC 1.14.14.5). Catalysed by FMN reductase: msuE (KUA23_10015), ssuE (KUA23_28660).
- Dimethyl sulfone => Methanesulfonic acid. Dimethyl sulfone + 2 Reduced FMN + 2 Oxygen <=> Methanesulfonic acid + Formaldehyde + 2 FMN + 2 H2O (R10203, EC 1.14.14.35). Catalysed by dimethylsulfone monooxygenase: sfnG (KUA23_12800).
- Methanesulfonic acid => Sulfite. Methanesulfonic acid + Reduced FMN + Oxygen <=> FMN + Sulfite + H2O + Formaldehyde (R10206, EC 1.14.14.34, 1.14.14.5). Catalysed by FMN reductase: msuE, ssuE.

Other genes on the map:
- cysT (KUA23_00975): sulfate/thiosulfate transport system permease protein [K02046]
- cysW (KUA23_00980): sulfate/thiosulfate transport system permease protein [K02047]
- tauB (KUA23_01215): taurine transport system ATP-binding protein [K10831; EC 7.6.2.7]
- tauA (KUA23_01220): taurine transport system substrate-binding protein [K15551]
- tauA (KUA23_28680): taurine transport system substrate-binding protein [K15551]
- tauC (KUA23_01210): taurine transport system permease protein [K15552]
- KUA23_17535: ABC transporter substrate-binding protein [K15553]
- KUA23_17550: aliphatic sulfonate ABC transporter substrate-binding protein [K15553]

Modules complete in this genome:
- Cysteine biosynthesis, serine => cysteine (M00021)
- Assimilatory sulfate reduction, sulfate => H2S (M00176)
